A KEGG organism pathway
Organism: Pelagerythrobacter marensis (Prokaryotes > Bacteria > Alphaproteobacteria > Pelagerythrobacter)
The steps and any description are KEGG's general ones. This genome's genes are matched to them by orthology.

Reaction sequence 1:
1) Oxaloacetate => Phosphoenolpyruvate. ATP + Oxaloacetate <=> ADP + Phosphoenolpyruvate + CO2 (R00341, EC 4.1.1.49). Catalysed by phosphoenolpyruvate carboxykinase (ATP): AM2010_1218.
2) Phosphoenolpyruvate <=> 2-Phospho-D-glycerate. 2-Phospho-D-glycerate <=> Phosphoenolpyruvate + H2O (R00658, EC 4.2.1.11). Catalysed by enolase 1/2/3: AM2010_841.
3) 2-Phospho-D-glycerate <=> 3-Phospho-D-glycerate (R01518, EC 5.4.2.11). Catalysed by 2,3-bisphosphoglycerate-dependent phosphoglycerate mutase: AM2010_2144.
4) 3-Phospho-D-glycerate <=> 3-Phospho-D-glyceroyl phosphate. ATP + 3-Phospho-D-glycerate <=> ADP + 3-Phospho-D-glyceroyl phosphate (R01512, EC 2.7.2.3). Catalysed by phosphoglycerate kinase: AM2010_1051.
5) 3-Phospho-D-glyceroyl phosphate <=> D-Glyceraldehyde 3-phosphate. D-Glyceraldehyde 3-phosphate + Orthophosphate + NAD+ <=> 3-Phospho-D-glyceroyl phosphate + NADH + H+ (R01061, EC 1.2.1.12). Catalysed by glyceraldehyde 3-phosphate dehydrogenase (phosphorylating): AM2010_1052.
6) D-Glyceraldehyde 3-phosphate <=> Glycerone phosphate (R01015, EC 5.3.1.1). Catalysed by triosephosphate isomerase (TIM): AM2010_1144.
7) Glycerone phosphate + D-Glyceraldehyde 3-phosphate <=> D-Fructose 1,6-bisphosphate. D-Fructose 1,6-bisphosphate <=> Glycerone phosphate + D-Glyceraldehyde 3-phosphate (R01068, EC 4.1.2.13). Catalysed by fructose-bisphosphate aldolase, class I: AM2010_1048.
8) D-Fructose 1,6-bisphosphate => D-Fructose 6-phosphate. D-Fructose 1,6-bisphosphate + H2O <=> D-Fructose 6-phosphate + Orthophosphate (R00762, EC 3.1.3.11). Catalysed by fructose-1,6-bisphosphatase II / sedoheptulose-1,7-bisphosphatase: AM2010_2098.

Reaction sequence 2:
1) Pyruvate + Thiamin diphosphate => 2-(alpha-Hydroxyethyl)thiamine diphosphate. Pyruvate + Thiamin diphosphate <=> 2-(alpha-Hydroxyethyl)thiamine diphosphate + CO2 (R00014, EC 1.2.4.1). Catalysed by pyruvate dehydrogenase E1 component subunit alpha: AM2010_986; pyruvate dehydrogenase E1 component subunit beta: AM2010_985.
2) 2-(alpha-Hydroxyethyl)thiamine diphosphate + Enzyme N6-(lipoyl)lysine <=> [Dihydrolipoyllysine-residue acetyltransferase] S-acetyldihydrolipoyllysine + Thiamin diphosphate (R03270, EC 1.2.4.1). Catalysed by pyruvate dehydrogenase E1 component subunit alpha: AM2010_986; pyruvate dehydrogenase E1 component subunit beta: AM2010_985.
3) [Dihydrolipoyllysine-residue acetyltransferase] S-acetyldihydrolipoyllysine <=> Acetyl-CoA + Enzyme N6-(dihydrolipoyl)lysine. Acetyl-CoA + Enzyme N6-(dihydrolipoyl)lysine <=> CoA + [Dihydrolipoyllysine-residue acetyltransferase] S-acetyldihydrolipoyllysine (R02569, EC 2.3.1.12). Catalysed by pyruvate dehydrogenase E2 component (dihydrolipoyllysine-residue acetyltransferase): AM2010_922.
* Alternative to steps 1-3: Pyruvate => Acetyl-CoA. Pyruvate + CoA + NAD+ <=> Acetyl-CoA + CO2 + NADH + H+ (R00209, EC 1.2.1.104). Catalysed by pyruvate dehydrogenase E1 component subunit alpha: AM2010_986; pyruvate dehydrogenase E1 component subunit beta: AM2010_985; dihydrolipoyl dehydrogenase: AM2010_925, AM2010_535; pyruvate dehydrogenase E2 component (dihydrolipoyllysine-residue acetyltransferase): AM2010_922. Alternatively: 2 Reduced ferredoxin + Acetyl-CoA + CO2 + 2 H+ <=> 2 Oxidized ferredoxin + Pyruvate + CoA (R01196, EC 1.2.7.11). Catalysed by 2-oxoglutarate/2-oxoacid ferredoxin oxidoreductase subunit alpha: AM2010_578; 2-oxoglutarate/2-oxoacid ferredoxin oxidoreductase subunit beta: AM2010_579.
4) Enzyme N6-(dihydrolipoyl)lysine <=> Enzyme N6-(lipoyl)lysine. Enzyme N6-(dihydrolipoyl)lysine + NAD+ <=> Enzyme N6-(lipoyl)lysine + NADH + H+ (R07618, EC 1.8.1.4). Catalysed by dihydrolipoyl dehydrogenase: AM2010_925, AM2010_535.

Reaction sequence 3 (genes listed for only part of it):
1) alpha-D-Glucose => alpha-D-Glucose 6-phosphate. ATP + alpha-D-Glucose <=> ADP + alpha-D-Glucose 6-phosphate (R01786, EC 2.7.1.2). Catalysed by glucokinase: AM2010_261.
2) alpha-D-Glucose 6-phosphate <=> D-Fructose 6-phosphate (R13199, EC 5.3.1.9). Catalysed by glucose-6-phosphate isomerase: AM2010_1015.
3) D-Fructose 6-phosphate => D-Fructose 1,6-bisphosphate. Reaction R00756 or R05805. No gene is listed for this step.
4) D-Fructose 1,6-bisphosphate <=> Glycerone phosphate + D-Glyceraldehyde 3-phosphate. Reaction R01068 (AM2010_1048), as in step 7 of reaction sequence 1.
5) Glycerone phosphate <=> D-Glyceraldehyde 3-phosphate. Reaction R01015 (AM2010_1144), as in step 6 of reaction sequence 1.
6) D-Glyceraldehyde 3-phosphate <=> 3-Phospho-D-glyceroyl phosphate. Reaction R01061 (AM2010_1052), as in step 5 of reaction sequence 1.
7) 3-Phospho-D-glyceroyl phosphate <=> 3-Phospho-D-glycerate. Reaction R01512 (AM2010_1051), as in step 4 of reaction sequence 1.
8) 3-Phospho-D-glycerate <=> 2-Phospho-D-glycerate. Reaction R01518 (AM2010_2144), as in step 3 of reaction sequence 1.
9) 2-Phospho-D-glycerate <=> Phosphoenolpyruvate. Reaction R00658 (AM2010_841), as in step 2 of reaction sequence 1.
10) Phosphoenolpyruvate => Pyruvate. ATP + Pyruvate <=> ADP + Phosphoenolpyruvate (R00200, EC 2.7.1.40). Catalysed by pyruvate kinase: AM2010_1975.

Further reactions:
* beta-D-Glucose => beta-D-Glucose 6-phosphate. ATP + beta-D-Glucose <=> ADP + beta-D-Glucose 6-phosphate (R01600, EC 2.7.1.2). Catalysed by glucokinase: AM2010_261.
* alpha-D-Glucose 6-phosphate <=> beta-D-Glucose 6-phosphate (R02739, EC 5.3.1.9). Catalysed by glucose-6-phosphate isomerase: AM2010_1015.
* alpha-D-Glucose 6-phosphate <=> beta-D-Fructose 6-phosphate (R02740, EC 5.3.1.9). Catalysed by glucose-6-phosphate isomerase: AM2010_1015.
* Pyruvate <=> Phosphoenolpyruvate. ATP + Pyruvate + Orthophosphate <=> AMP + Phosphoenolpyruvate + Diphosphate (R00206, EC 2.7.9.1). Catalysed by pyruvate, orthophosphate dikinase: AM2010_865.
* Acetate => Acetyl-CoA. ATP + Acetate + CoA <=> AMP + Diphosphate + Acetyl-CoA (R00235, EC 6.2.1.1). Catalysed by acetyl-CoA synthetase: AM2010_859.
* Ethanol <=> Acetaldehyde. Ethanol + NAD+ <=> Acetaldehyde + NADH + H+ (R00754, EC 1.1.1.1). Catalysed by S-(hydroxymethyl)glutathione dehydrogenase / alcohol dehydrogenase: AM2010_192, AM2010_2605.

This pathway is Glycolysis / Gluconeogenesis - Pelagerythrobacter marensis.
KEGG pathway amx00010
Class: Metabolism > Carbohydrate metabolism

Modules complete in this genome:
* Glycolysis, core module involving three-carbon compounds (M00002)
* Gluconeogenesis, oxaloacetate => fructose-6P (M00003)
* Pyruvate oxidation, pyruvate => acetyl-CoA (M00307)
